Dimethylallyl diphosphate biosynthesis in Shimia litoralis

Class: Isoprenoid biosynthesis. Proteins placed by automatic annotation (unreviewed entries).

Sub-pathway: dimethylallyl diphosphate from (2E)-4-hydroxy-3-methylbutenyl diphosphate
Step 1 of 1: 4-hydroxy-3-methylbut-2-enyl diphosphate reductase (EC 1.17.7.4). Genes: ispH (FAP39_08075, A0A4U7N657)
  isopentenyl diphosphate + 2 oxidized [2Fe-2S]-[ferredoxin] + H2O = (2E)-4-hydroxy-3-methylbut-2-enyl diphosphate + 2 reduced [2Fe-2S]-[ferredoxin] + 2 H(+) [RHEA:24488]
  dimethylallyl diphosphate + 2 oxidized [2Fe-2S]-[ferredoxin] + H2O = (2E)-4-hydroxy-3-methylbut-2-enyl diphosphate + 2 reduced [2Fe-2S]-[ferredoxin] + 2 H(+) [RHEA:24825]
